KDO(2)-lipid A biosynthesis in Pseudoteredinibacter isoporae

Class: Glycolipid biosynthesis. Proteins placed by automatic annotation (unreviewed entries).

Sub-pathway: KDO(2)-lipid A from CMP-3-deoxy-D-manno-octulosonate and lipid IV(A)
Step 3 of 4: Kdo2-lipid IVA acyltransferase (EC 2.3.1.241). Genes: lpxL (HNR48_001313, A0A7X0JTA2)
  an alpha-Kdo-(2->4)-alpha-Kdo-(2->6)-lipid IVA + a fatty acyl-[ACP] = an alpha-Kdo-(2->4)-alpha-Kdo-(2->6)-(acyl)-lipid IVA + holo-[ACP] [RHEA:69396]

Not placed at a step:
Other members. Genes: acpP (HNR48_002245, A0A7X0JTH6)
